One subsystem of EMBL GEMs Afipia broomeae ATCC 49717, a genome-scale metabolic model of Afipia broomeae ATCC 49717: 7 reactions and 8 genes.
The model file names no subsystems; reactions are grouped by the subsystem or pathway that their identifiers have in BiGG, VMH, KEGG or MetaCyc, so a group may be only a fragment of its pathway.

- Isocitrate → Glyoxylate + Succinate in the cytosol. Isocitrate lyase (EC 4.1.3.1), encoded by WP_006018957.1.
- Acetyl-CoA + Glyoxylate + H2O → CoA + H+ + L-Malate in the cytosol. Malate synthase (EC 2.3.3.9), encoded by WP_006022702.1.
- L-Malate + NADP+ → CO2 + NADPH + Pyruvate in the cytosol. Malic enzyme (NADP) (EC 1.1.1.40), encoded by WP_006020319.1.
- H2O + Diphosphate → H+ + 2 Phosphate in the cytosol. Inorganic diphosphatase (EC 3.6.1.1), encoded by WP_006020206.1 or WP_006020670.1 or WP_006023418.1.
- H2O + Inorganic triphosphate → H+ + Phosphate + Diphosphate in the cytosol. Inorganic triphosphatase (EC 3.6.1.25), encoded by WP_006020206.1 or WP_006020670.1.
- CO2 + H2O + Phosphoenolpyruvate → H+ + Oxaloacetate + Phosphate in the cytosol. Phosphoenolpyruvate carboxylase (EC 4.1.1.31), encoded by WP_006019696.1.
- ATP + Oxaloacetate → ADP + CO2 + Phosphoenolpyruvate in the cytosol. Phosphoenolpyruvate carboxykinase (EC 4.1.1.49), encoded by WP_041712669.1.

Genes: WP_006018957.1, WP_006022702.1, WP_006020319.1, WP_006020206.1, WP_006020670.1, WP_006023418.1, WP_006019696.1, WP_041712669.1

Subsystem: Anaplerotic Reactions